Organism: Coffea canephora
Source: MapMan bin assignment (PLAZA 5.0)

Genes assigned to this bin (1):
- Cc08_g10370

MapMan bin: DNA damage response > homologous recombination repair (HR) > BRCC DNA-damage response complex > component NBA1
Identifier: 14.3.2.5
Parent bin: DNA damage response > homologous recombination repair (HR) > BRCC DNA-damage response complex
